Isopentenyl diphosphate biosynthesis via DXP pathway in Thiohalocapsa marina

Class: Isoprenoid biosynthesis. Proteins placed by automatic annotation (unreviewed entries).

Sub-pathway: isopentenyl diphosphate from 1-deoxy-D-xylulose 5-phosphate
Step 1 of 6: 1-deoxy-D-xylulose-5-phosphate reductoisomerase (EC 1.1.1.267). Genes: dxr (F2Q65_10835, A0A5M8FSB6)
  2-C-methyl-D-erythritol 4-phosphate + NADP(+) = 1-deoxy-D-xylulose 5-phosphate + NADPH + H(+) [RHEA:13717]
Step 2 of 6: 2-C-methyl-D-erythritol 4-phosphate cytidylyltransferase (EC 2.7.7.60). Genes: ispD (F2Q65_00135, A0A5M8FVU4)
  2-C-methyl-D-erythritol 4-phosphate + CTP + H(+) = 4-CDP-2-C-methyl-D-erythritol + diphosphate [RHEA:13429]
Step 3 of 6: 4-(cytidine 5'-diphospho)-2-C-methyl-D-erythritol kinase (EC 2.7.1.148). Genes: ispE (F2Q65_16165, A0A5M8FJ76)
  4-CDP-2-C-methyl-D-erythritol + ATP = 4-CDP-2-C-methyl-D-erythritol 2-phosphate + ADP + H(+) [RHEA:18437]
Step 4 of 6: 2-C-methyl-D-erythritol 2,4-cyclodiphosphate synthase (EC 4.6.1.12). Genes: ispF (F2Q65_00140, A0A5M8FV53)
  4-CDP-2-C-methyl-D-erythritol 2-phosphate = 2-C-methyl-D-erythritol 2,4-cyclic diphosphate + CMP [RHEA:23864]
Step 5 of 6: (E)-4-hydroxy-3-methylbut-2-enyl-diphosphate synthase (flavodoxin) (EC 1.17.7.3). Genes: ispG (F2Q65_10540, A0A5M8FJW3)
  (2E)-4-hydroxy-3-methylbut-2-enyl diphosphate + oxidized [flavodoxin] + H2O + 2 H(+) = 2-C-methyl-D-erythritol 2,4-cyclic diphosphate + reduced [flavodoxin] [RHEA:43604]
Step 6 of 6: 4-hydroxy-3-methylbut-2-enyl diphosphate reductase (EC 1.17.7.4). Genes: ispH (F2Q65_00235, A0A5M8FVH1)
  isopentenyl diphosphate + 2 oxidized [2Fe-2S]-[ferredoxin] + H2O = (2E)-4-hydroxy-3-methylbut-2-enyl diphosphate + 2 reduced [2Fe-2S]-[ferredoxin] + 2 H(+) [RHEA:24488]
  dimethylallyl diphosphate + 2 oxidized [2Fe-2S]-[ferredoxin] + H2O = (2E)-4-hydroxy-3-methylbut-2-enyl diphosphate + 2 reduced [2Fe-2S]-[ferredoxin] + 2 H(+) [RHEA:24825]
